Organism: Oryza sativa ssp. japonica
Source: MapMan bin assignment (PLAZA 5.0)

Genes assigned to this bin (1):
- LOC4340166 (proteasome subunit beta type-5-A)

MapMan bin: Protein homeostasis > ubiquitin-proteasome system > 26S proteasome > 20S core particle > beta-type components > component beta type-5
Identifier: 19.2.5.1.2.5
Parent bin: Protein homeostasis > ubiquitin-proteasome system > 26S proteasome > 20S core particle > beta-type components
